Organism: Plasmodium falciparum

Inferred computationally, by protein orthology, from the curated human pathway; names of forms and residue numbers follow that pathway's proteins.

Steps:

Step 1. (S)-malate(in) + 2-oxoglutarate(out) => (S)-malate(out) + 2-oxoglutarate(in)
Equation: 2OG [cytosol] + MAL [mitochondrial matrix] => MAL [cytosol] + 2OG [mitochondrial matrix]
Catalysed by: SLC25A11 homodimer [mitochondrial inner membrane], oxoglutarate:malate antiporter activity
Where:
  2OG = 2-oxoglutarate(2-)
  MAL = (S)-malate(2-)
  SLC25A11 homodimer = complex of 2 SLC25A11 (PF3D7_0823900)
Evidence (PubMed): 4687397, 8597574, 16920706

Participating genes (1): PF3D7_0823900

Pathway: Organic anion transport by SLC5/17/25 transporters
Reactome R-PFA-428643

Parent pathway: SLC-mediated transport of organic anions

Evidence (PubMed): 18446519, 12811560